Homologous recombination - Haemophilus seminalis
KEGG pathway hsem03440
Organism: Haemophilus seminalis (Prokaryotes > Bacteria > other Gammaproteobacteria > Haemophilus)
Genes are placed on KEGG's reference pathway by orthology. The organism may not use every step.
Class: Genetic Information Processing > Replication and repair

Genes:
  recJ (L3077_08030): single-stranded-DNA-specific exonuclease RecJ [K07462; EC 3.1.-.-]
  L3077_08675: single-stranded DNA-binding protein [K03111]
  recF (L3077_00015): DNA replication/repair protein RecF [K03629]
  recO (L3077_08790): DNA repair protein RecO [K03584]
  recR (L3077_00845): recombination mediator RecR [K06187]
  recA (L3077_02160): recombinase RecA [K03553]
  polA (L3077_00050): DNA polymerase I [K02335; EC 2.7.7.7]
  ruvA (L3077_04015): Holliday junction branch migration protein RuvA [K03550]
  ruvB (L3077_04020): Holliday junction branch migration DNA helicase RuvB [K03551; EC 5.6.2.4]
  ruvC (L3077_04010): crossover junction endodeoxyribonuclease RuvC [K01159; EC 3.1.21.10]
  recG (L3077_05355): ATP-dependent DNA helicase RecG [K03655; EC 5.6.2.4]
  recB (L3077_06635): exodeoxyribonuclease V subunit beta [K03582; EC 3.1.11.5]
  recC (L3077_00940): exodeoxyribonuclease V subunit gamma [K03583; EC 3.1.11.5]
  recD (L3077_06630): exodeoxyribonuclease V subunit alpha [K03581; EC 3.1.11.5]
  dnaE (L3077_02430): DNA polymerase III subunit alpha [K02337; EC 2.7.7.7]
  dnaN (L3077_00010): DNA polymerase III subunit beta [K02338; EC 2.7.7.7]
  dnaX (L3077_07685): DNA polymerase III subunit gamma/tau [K02343; EC 2.7.7.7]
  holA (L3077_03590): DNA polymerase III subunit delta [K02340; EC 2.7.7.7]
  L3077_00595: DNA polymerase III subunit delta' [K02341; EC 2.7.7.7]
  dnaQ (L3077_08200): DNA polymerase III subunit epsilon [K02342; EC 2.7.7.7]
  L3077_07020: DNA polymerase III subunit chi [K02339; EC 2.7.7.7]
  holD (L3077_05195): DNA polymerase III subunit psi [K02344; EC 2.7.7.7]
  priA (L3077_03675): primosomal protein N' [K04066; EC 5.6.2.4]
  priB (L3077_02590): primosomal replication protein N [K02686]
  L3077_03835: primosomal replication protein [K04067]
